Coenzyme A biosynthesis in Halomonas chromatireducens

Class: Cofactor biosynthesis. Proteins placed by automatic annotation (unreviewed entries).

Sub-pathway: CoA from (R)-pantothenate
Step 1 of 5: pantothenate kinase (EC 2.7.1.33). Genes: coaX (LOKO_00099, A0A0X8HAS2)
  (R)-pantothenate + ATP = (R)-4'-phosphopantothenate + ADP + H(+) [RHEA:16373]
Step 3 of 5: phosphopantothenoylcysteine decarboxylase (EC 4.1.1.36); phosphopantothenate--cysteine ligase (CTP) (EC 6.3.2.5). Genes: coaBC (LOKO_03007, A0A0X8HG64)
  N-[(R)-4-phosphopantothenoyl]-L-cysteine + H(+) = (R)-4'-phosphopantetheine + CO2 [RHEA:16793]
  (R)-4'-phosphopantothenate + L-cysteine + CTP = N-[(R)-4-phosphopantothenoyl]-L-cysteine + CMP + diphosphate + H(+) [RHEA:19397]
Step 4 of 5: pantetheine-phosphate adenylyltransferase (EC 2.7.7.3). Genes: coaD (LOKO_03165, A0A125R0K9)
  (R)-4'-phosphopantetheine + ATP + H(+) = 3'-dephospho-CoA + diphosphate [RHEA:19801]
Step 5 of 5: dephospho-CoA kinase (EC 2.7.1.24). Genes: coaE (LOKO_01584, A0A109ULK6)
  3'-dephospho-CoA + ATP = ADP + CoA + H(+) [RHEA:18245]
